Organism: Ananas comosus
Source: MapMan bin assignment (PLAZA 5.0)

Genes assigned to this bin (1):
- Aco016129

MapMan bin: RNA processing > pre-mRNA splicing > U2-type-intron-specific major spliceosome > U2 small nuclear ribonucleoprotein particle (snRNP) > splicing factor 3B complex > component SF3B2
Identifier: 16.2.1.2.4.2
Parent bin: RNA processing > pre-mRNA splicing > U2-type-intron-specific major spliceosome > U2 small nuclear ribonucleoprotein particle (snRNP) > splicing factor 3B complex
